Organism: Malus domestica
Source: MapMan bin assignment (PLAZA 5.0)

Copper-containing amine oxidase (6):
MD02G1257400, MD06G1075500, MD13G1191800, MD16G1191900, MD16G1192100, MD16G1192300

FAD-dependent oxidase activities (9):
MD17G1287500 MD09G1280300 MD15G1206900 MD16G1255500 MD09G1145900 MD07G1018400 MD02G1079400 MD01G1012400 MD02G1306200

MapMan bin: Polyamine metabolism > polyamine degradation
Identifier: 8.5
Parent bin: Polyamine metabolism
Child terms with annotated genes: Polyamine metabolism > polyamine degradation > copper-containing amine oxidase (CuAO) (6); Polyamine metabolism > polyamine degradation > FAD-dependent polyamine oxidase activities (9)
